One subsystem of EMBL GEMs Bacillus aidingensis DSM 18341, a genome-scale metabolic model of Bacillus aidingensis DSM 18341: 4 reactions and 2 genes.
The model file names no subsystems; reactions are grouped by the subsystem or pathway that their identifiers have in BiGG, VMH, KEGG or MetaCyc, so a group may be only a fragment of its pathway.

- Aminoacetaldehyde + H2O + NAD+ → Glycine + 2 H+ + NADH in the cytosol. Aminoacetaldehyde oxidation, encoded by WP_026701537.1.
- Adenosine 5'-phosphosulfate + Reduced thioredoxin → AMP + 2 H+ + Sulfite + Oxidized thioredoxin in the cytosol. Adenosine 5'-phosphosulfate reductase; (EC 1.8.4.10), encoded by WP_026703335.1.
- 2 Reduced glutathione + Thiosulfate ⇌ Oxidized glutathione + Hydrogen sulfide + Sulfite in the cytosol. Thiosulfate Reductase (EC 2.8.1.3), no gene assigned.
- 3 Menaquinol 8 [cytosol] + 2 H+ [periplasm] + Sulfite [periplasm] → 3 Menaquinone 8 [cytosol] + 3 H2O [periplasm] + Hydrogen sulfide [periplasm]. Sulfite reductase (menaquinol) periplasmic, no gene assigned.

Subsystem: Sulfur metabolism